Galactose metabolism in Thermococcus camini

Class: Carbohydrate metabolism. Proteins placed by automatic annotation (unreviewed entries).

Member: galactokinase (EC 2.7.1.6). Genes: galK (TIRI35C_1800, A0A7G2D9H6)
  alpha-D-galactose + ATP = alpha-D-galactose 1-phosphate + ADP + H(+) [RHEA:13553]
Other members. Genes: galT (TIRI35C_0787, A0A7G2D6W0)
